One subsystem of ecModel_batch (Yeast-Species-GEMs, ec_Saccharomyces_cerevisiae_GEM), a genome-scale metabolic model of Saccharomyces cerevisiae S288C: 355 reactions and 125 genes (part 2 of 2).

172. 2-oxo-4-methyl-3-carboxypentanoate decarboxylation (arm)
   (2S)-2-isopropyl-3-oxosuccinate + H+ => pmet_r_0029  (cytoplasm)
   Genes: BAT1 or BAT2

173. 2-oxo-4-methyl-3-carboxypentanoate decarboxylation (No1)
   2.2474e-07 prot_P38891 + pmet_r_0029 => 4-methyl-2-oxopentanoate + carbon dioxide  (cytoplasm)
   Genes: BAT1

174. 2-oxo-4-methyl-3-carboxypentanoate decarboxylation (No2)
   2.2474e-07 prot_P47176 + pmet_r_0029 => 4-methyl-2-oxopentanoate + carbon dioxide  (cytoplasm)
   Genes: BAT2

175. 2-isopropylmalate synthase (No2)
   pmet_r_0024 + 2.0143e-05 prot_Q12166 => 2-isopropylmalate + coenzyme A + H+  (cytoplasm)
   Genes: LEU9

176. valine transaminase (reversible) (arm)
   3-methyl-2-oxobutanoate + L-glutamate => pmet_r_1087_REV  (cytoplasm)
   Genes: BAT1 or BAT2

177. valine transaminase (reversible) (No1)
   2.584e-07 prot_P38891 + pmet_r_1087_REV => 2-oxoglutarate + L-valine  (cytoplasm)
   Genes: BAT1

178. 2-aminoadipate transaminase (reversible) (arm)
   2-oxoglutarate + L-2-aminoadipate => pmet_r_0018_REV  (cytoplasm)
   Genes: YER152C or ARO8 or BNA3

179. 2-aminoadipate transaminase (reversible) (No1)
   3.6216e-05 prot_P10356 + pmet_r_0018_REV => 2-oxoadipic acid + L-glutamate  (cytoplasm)
   Genes: YER152C

180. saccharopine dehydrogenase (NADP, L-glutamate forming) (No1)
   H+ + L-allysine + L-glutamate + NADPH + 8.4748e-07 prot_P38999 => H2O + L-saccharopine + NADP(+)  (cytoplasm)
   Genes: LYS9

181. saccharopine dehydrogenase (NAD, L-lysine forming) (No1)
   H2O + L-saccharopine + NAD + 1.4775e-05 prot_P38998 => 2-oxoglutarate + H+ + L-lysine + NADH  (cytoplasm)
   Genes: LYS1

182. tyrosine transaminase (reversible) (No1)
   2-oxoglutarate + L-tyrosine + 6.3857e-06 prot_P53090 => 3-(4-hydroxyphenyl)pyruvate + L-glutamate  (cytoplasm)
   Genes: ARO8

183. tyrosine transaminase (No1)
   3-(4-hydroxyphenyl)pyruvate + L-glutamate + 6.3857e-06 prot_P53090 => 2-oxoglutarate + L-tyrosine  (cytoplasm)
   Genes: ARO8

184. 2-aminoadipate transaminase (reversible) (No2)
   6.3857e-06 prot_P53090 + pmet_r_0018_REV => 2-oxoadipic acid + L-glutamate  (cytoplasm)
   Genes: ARO8

185. 2-aminoadipate transaminase (reversible) (No3)
   3.6216e-05 prot_P47039 + pmet_r_0018_REV => 2-oxoadipic acid + L-glutamate  (cytoplasm)
   Genes: BNA3

186. valine transaminase (reversible) (No2)
   2.584e-07 prot_P47176 + pmet_r_1087_REV => 2-oxoglutarate + L-valine  (cytoplasm)
   Genes: BAT2

187. valine transaminase (No2)
   2.2474e-07 prot_P47176 + pmet_r_1087 => 3-methyl-2-oxobutanoate + L-glutamate  (cytoplasm)
   Genes: BAT2

188. histidinol-phosphatase (No1)
   H2O + L-histidinol phosphate + 6.6138e-07 prot_P38635 => L-histidinol + phosphate  (cytoplasm)
   Genes: HIS2

189. histidinol dehydrogenase (No1)
   H2O + L-histidinol + 2 NAD + 7.9365e-06 prot_P00815 => 3 H+ + L-histidine + 2 NADH  (cytoplasm)
   Genes: HIS4

190. leucine transaminase (reversible) (No2)
   2.584e-07 prot_P47176 + pmet_r_0699_REV => 2-oxoglutarate + L-leucine  (cytoplasm)
   Genes: BAT2

191. leucine transaminase (No2)
   3.0933e-07 prot_P47176 + pmet_r_0699 => 4-methyl-2-oxopentanoate + L-glutamate  (cytoplasm)
   Genes: BAT2

192. phosphoserine phosphatase (L-serine) (No1)
   3-phospho-serine + H2O + 3.4549e-07 prot_P42941 => L-serine + phosphate  (cytoplasm)
   Genes: SER2

193. phosphoglycerate dehydrogenase (No2)
   pmet_r_0891 + 8.9318e-07 prot_P40510 => 3-phospho-hydroxypyruvate + H+ + NADH  (cytoplasm)
   Genes: SER33

194. phosphoglycerate mutase (arm)
   3-phosphonato-D-glycerate(3-) => pmet_r_0893  (cytoplasm)
   Genes: YOR283W or GPM1

195. phosphoglycerate mutase (No1)
   pmet_r_0893 + 3.3347e-07 prot_Q12040 => 2-phospho-D-glyceric acid  (cytoplasm)
   Genes: YOR283W

196. enolase (arm)
   2-phospho-D-glyceric acid => pmet_r_0366  (cytoplasm)
   Genes: ENO1 or ENO2 or ERR3 or ERR1 or ERR2

197. enolase (No1)
   pmet_r_0366 + 1.2077e-06 prot_P00924 => H2O + phosphoenolpyruvate  (cytoplasm)
   Genes: ENO1

198. 3-deoxy-D-arabino-heptulosonate 7-phosphate synthetase (arm)
   D-erythrose 4-phosphate + H2O + phosphoenolpyruvate => pmet_r_0042  (cytoplasm)
   Genes: ARO4 or ARO3

199. 3-deoxy-D-arabino-heptulosonate 7-phosphate synthetase (No1)
   2.3742e-05 prot_P32449 + pmet_r_0042 => 7-phospho-2-dehydro-3-deoxy-D-arabino-heptonic acid + phosphate  (cytoplasm)
   Genes: ARO4

200. 3-dehydroquinate synthase (No1)
   7-phospho-2-dehydro-3-deoxy-D-arabino-heptonic acid + 2.2222e-06 prot_P08566 => 3-dehydroquinate + phosphate  (cytoplasm)
   Genes: ARO1

201. 3-dehydroquinate dehydratase (No1)
   3-dehydroquinate + 2.2222e-06 prot_P08566 => 3-dehydroshikimate + H2O  (cytoplasm)
   Genes: ARO1

202. shikimate dehydrogenase (No1)
   3-dehydroshikimate + H+ + NADPH + 2.898e-06 prot_P08566 => NADP(+) + shikimate  (cytoplasm)
   Genes: ARO1

203. shikimate kinase (No1)
   ATP + shikimate + 0.00018519 prot_P08566 => 3-phosphoshikimic acid + ADP + H+  (cytoplasm)
   Genes: ARO1

204. 3-phosphoshikimate 1-carboxyvinyltransferase (No1)
   3-phosphoshikimic acid + phosphoenolpyruvate + 8.2672e-06 prot_P08566 => 5-O-(1-carboxyvinyl)-3-phosphoshikimic acid + phosphate  (cytoplasm)
   Genes: ARO1

205. chorismate synthase (No1)
   5-O-(1-carboxyvinyl)-3-phosphoshikimic acid + 0.00031928 prot_P28777 => chorismate + phosphate  (cytoplasm)
   Genes: ARO2

206. chorismate mutase (No1)
   chorismate + 7.6947e-07 prot_P32178 => prephenate  (cytoplasm)
   Genes: ARO7

207. prephenate dehydratase (No1)
   H+ + prephenate + 2.2584e-05 prot_P32452 => carbon dioxide + H2O + keto-phenylpyruvate  (cytoplasm)
   Genes: PHA2

208. 3-deoxy-D-arabino-heptulosonate 7-phosphate synthetase (No2)
   2.3742e-05 prot_P14843 + pmet_r_0042 => 7-phospho-2-dehydro-3-deoxy-D-arabino-heptonic acid + phosphate  (cytoplasm)
   Genes: ARO3

209. pyruvate kinase (arm)
   ADP + H+ + phosphoenolpyruvate => pmet_r_0962  (cytoplasm)
   Genes: CDC19 or PYK2

210. pyruvate kinase (No1)
   pmet_r_0962 + 1.1973e-06 prot_P00549 => ATP + pyruvate  (cytoplasm)
   Genes: CDC19

211. pyruvate kinase (No2)
   pmet_r_0962 + 1.1973e-06 prot_P52489 => ATP + pyruvate  (cytoplasm)
   Genes: PYK2

212. enolase (reversible) (arm)
   H2O + phosphoenolpyruvate => pmet_r_0366_REV  (cytoplasm)
   Genes: ENO1 or ENO2 or ERR3 or ERR1 or ERR2

213. enolase (reversible) (No1)
   8.1531e-06 prot_P00924 + pmet_r_0366_REV => 2-phospho-D-glyceric acid  (cytoplasm)
   Genes: ENO1

214. phosphoglycerate mutase (reversible) (arm)
   2-phospho-D-glyceric acid => pmet_r_0893_REV  (cytoplasm)
   Genes: YOR283W or GPM1

215. phosphoglycerate mutase (reversible) (No1)
   3.3347e-07 prot_Q12040 + pmet_r_0893_REV => 3-phosphonato-D-glycerate(3-)  (cytoplasm)
   Genes: YOR283W

216. phosphoglycerate kinase (reversible) (No1)
   3-phosphonato-D-glycerate(3-) + ATP + 7.8468e-07 prot_P00560 => 1,3-bisphospho-D-glycerate + ADP  (cytoplasm)
   Genes: PGK1

217. glyceraldehyde-3-phosphate dehydrogenase (reversible) (arm)
   1,3-bisphospho-D-glycerate + H+ + NADH => pmet_r_0486_REV  (cytoplasm)
   Genes: TDH3 or TDH1 or TDH2

218. glyceraldehyde-3-phosphate dehydrogenase (reversible) (No1)
   3.7742e-06 prot_P00359 + pmet_r_0486_REV => glyceraldehyde 3-phosphate + NAD + phosphate  (cytoplasm)
   Genes: TDH3

219. transaldolase (arm)
   glyceraldehyde 3-phosphate + sedoheptulose 7-phosphate => pmet_r_1048  (cytoplasm)
   Genes: NQM1 or TAL1

220. transaldolase (No1)
   pmet_r_1048 + 1.213e-05 prot_P53228 => D-erythrose 4-phosphate + D-fructose 6-phosphate  (cytoplasm)
   Genes: NQM1

221. transketolase 2 (arm)
   D-erythrose 4-phosphate + D-xylulose 5-phosphate => pmet_r_1050  (cytoplasm)
   Genes: TKL2 or TKL1

222. transketolase 2 (No1)
   2.851e-06 prot_P33315 + pmet_r_1050 => D-fructose 6-phosphate + glyceraldehyde 3-phosphate  (cytoplasm)
   Genes: TKL2

223. phosphofructokinase (arm)
   ATP + D-fructose 6-phosphate => pmet_r_0886  (cytoplasm)
   Genes: PFK1 or PFK2

224. phosphofructokinase (No1)
   pmet_r_0886 + 7.7809e-07 prot_P16861 => ADP + D-fructose 1,6-bisphosphate + H+  (cytoplasm)
   Genes: PFK1

225. fructose-bisphosphate aldolase (No1)
   D-fructose 1,6-bisphosphate + 4.3066e-06 prot_P14540 => dihydroxyacetone phosphate + glyceraldehyde 3-phosphate  (cytoplasm)
   Genes: FBA1

226. triose-phosphate isomerase (No1)
   dihydroxyacetone phosphate + 5.5556e-07 prot_P00942 => glyceraldehyde 3-phosphate  (cytoplasm)
   Genes: TPI1

227. fructose-bisphosphate aldolase (reversible) (No1)
   dihydroxyacetone phosphate + glyceraldehyde 3-phosphate + 0.13889 prot_P14540 => D-fructose 1,6-bisphosphate  (cytoplasm)
   Genes: FBA1

228. transketolase 1 (reversible) (arm)
   glyceraldehyde 3-phosphate + sedoheptulose 7-phosphate => pmet_r_1049_REV  (cytoplasm)
   Genes: TKL2 or TKL1

229. transketolase 1 (reversible) (No1)
   2.851e-06 prot_P33315 + pmet_r_1049_REV => D-xylulose 5-phosphate + ribose-5-phosphate  (cytoplasm)
   Genes: TKL2

230. transketolase 1 (arm)
   D-xylulose 5-phosphate + ribose-5-phosphate => pmet_r_1049  (cytoplasm)
   Genes: TKL2 or TKL1

231. transketolase 1 (No1)
   pmet_r_1049 + 2.851e-06 prot_P33315 => glyceraldehyde 3-phosphate + sedoheptulose 7-phosphate  (cytoplasm)
   Genes: TKL2

232. transketolase 2 (reversible) (arm)
   D-fructose 6-phosphate + glyceraldehyde 3-phosphate => pmet_r_1050_REV  (cytoplasm)
   Genes: TKL2 or TKL1

233. transketolase 2 (reversible) (No1)
   2.851e-06 prot_P33315 + pmet_r_1050_REV => D-erythrose 4-phosphate + D-xylulose 5-phosphate  (cytoplasm)
   Genes: TKL2

234. sedoheptulose 1,7-bisphosphate D-glyceraldehyde-3-phosphate-lyase (reversible) (No1)
   D-erythrose 4-phosphate + dihydroxyacetone phosphate + 0.13889 prot_P14540 => sedoheptulose 1,7-bisphosphate  (cytoplasm)
   Genes: FBA1

235. sedoheptulose 1,7-bisphosphate D-glyceraldehyde-3-phosphate-lyase (No1)
   sedoheptulose 1,7-bisphosphate + 0.092593 prot_P14540 => D-erythrose 4-phosphate + dihydroxyacetone phosphate  (cytoplasm)
   Genes: FBA1

236. transaldolase (reversible) (arm)
   D-erythrose 4-phosphate + D-fructose 6-phosphate => pmet_r_1048_REV  (cytoplasm)
   Genes: NQM1 or TAL1

237. transaldolase (reversible) (No1)
   1.213e-05 prot_P53228 + pmet_r_1048_REV => glyceraldehyde 3-phosphate + sedoheptulose 7-phosphate  (cytoplasm)
   Genes: NQM1

238. triose-phosphate isomerase (reversible) (No1)
   glyceraldehyde 3-phosphate + 1.6633e-08 prot_P00942 => dihydroxyacetone phosphate  (cytoplasm)
   Genes: TPI1

239. D-fructose 1-phosphate D-glyceraldehyde-3-phosphate-lyase (reversible) (No1)
   D-glyceraldehyde + dihydroxyacetone phosphate + 0.13889 prot_P14540 => D-fructose 1-phosphate  (cytoplasm)
   Genes: FBA1

240. D-fructose 1-phosphate D-glyceraldehyde-3-phosphate-lyase (No1)
   D-fructose 1-phosphate + 4.5687e-05 prot_P14540 => D-glyceraldehyde + dihydroxyacetone phosphate  (cytoplasm)
   Genes: FBA1

241. phosphofructokinase (s7p) (arm)
   ATP + sedoheptulose 7-phosphate => pmet_r_0887  (cytoplasm)
   Genes: PFK1 or PFK2

242. phosphofructokinase (s7p) (No1)
   7.7809e-07 prot_P16861 + pmet_r_0887 => ADP + H+ + sedoheptulose 1,7-bisphosphate  (cytoplasm)
   Genes: PFK1

243. sedoheptulose bisphosphatase (No1)
   sedoheptulose 1,7-bisphosphate + 3.4294e-06 prot_P36136 => phosphate + sedoheptulose 7-phosphate  (cytoplasm)
   Genes: SHB17

244. phosphofructokinase (s7p) (No2)
   7.7809e-07 prot_P16862 + pmet_r_0887 => ADP + H+ + sedoheptulose 1,7-bisphosphate  (cytoplasm)
   Genes: PFK2

245. transaldolase (reversible) (No2)
   1.213e-05 prot_P15019 + pmet_r_1048_REV => glyceraldehyde 3-phosphate + sedoheptulose 7-phosphate  (cytoplasm)
   Genes: TAL1

246. ribulose 5-phosphate 3-epimerase (reversible) (No1)
   D-xylulose 5-phosphate + 2.1368e-07 prot_P46969 => D-ribulose 5-phosphate  (cytoplasm)
   Genes: RPE1

247. ribose-5-phosphate isomerase (No1)
   D-ribulose 5-phosphate + 0.00013889 prot_Q12189 => ribose-5-phosphate  (cytoplasm)
   Genes: RKI1

248. phosphoribosylpyrophosphate synthetase (arm)
   ATP + ribose-5-phosphate => pmet_r_0916  (cytoplasm)
   Genes: (PRS4 and PRS5) or (PRS2 and PRS5) or (PRS1 and PRS4) or (PRS1 and PRS2) or (PRS1 and PRS3)

249. phosphoribosylpyrophosphate synthetase (No1)
   pmet_r_0916 + 8.9318e-07 prot_P38063 + 8.9318e-07 prot_Q12265 => AMP + H+ + PRPP  (cytoplasm)
   Genes: PRS4 and PRS5

250. ATP phosphoribosyltransferase (No1)
   ATP + PRPP + 0.0064152 prot_P00498 => 5-phosphoribosyl-ATP + diphosphate  (cytoplasm)
   Genes: HIS1

251. phosphoribosyl-ATP pyrophosphatase (No1)
   5-phosphoribosyl-ATP + H2O + 9.7142e-08 prot_P00815 => 1-(5-phosphoribosyl)-5'-AMP + diphosphate + H+  (cytoplasm)
   Genes: HIS4

252. phosphoribosyl-AMP cyclohydrolase (No1)
   1-(5-phosphoribosyl)-5'-AMP + H2O + 9.7142e-08 prot_P00815 => 1-(5-phospho-D-ribosyl)-5-[(5-phospho-D-ribosylamino)methylideneamino]imidazole-4-carboxamide  (cytoplasm)
   Genes: HIS4

253. 1-(5-phosphoribosyl)-5-[(5-phosphoribosylamino)methylideneamino)imidazole-4-carboxamide isomerase (No1)
   1-(5-phospho-D-ribosyl)-5-[(5-phospho-D-ribosylamino)methylideneamino]imidazole-4-carboxamide + 8.6806e-06 prot_P40545 => 5-[(5-phospho-1-deoxy-D-ribulos-1-ylamino)methylideneamino]-1-(5-phospho-D-ribosyl)imidazole-4-carboxamide  (cytoplasm)
   Genes: HIS6

254. Imidazole-glycerol-3-phosphate synthase (No1)
   5-[(5-phospho-1-deoxy-D-ribulos-1-ylamino)methylideneamino]-1-(5-phospho-D-ribosyl)imidazole-4-carboxamide + L-glutamine + 9.5785e-05 prot_P33734 => AICAR + D-erythro-1-(imidazol-4-yl)glycerol 3-phosphate + H+ + L-glutamate  (cytoplasm)
   Genes: HIS7

255. imidazoleglycerol-phosphate dehydratase (No1)
   D-erythro-1-(imidazol-4-yl)glycerol 3-phosphate + 0.00010753 prot_P06633 => 3-(imidazol-4-yl)-2-oxopropyl dihydrogen phosphate + H2O  (cytoplasm)
   Genes: HIS3

256. phosphoribosylpyrophosphate synthetase (No2)
   pmet_r_0916 + 8.9318e-07 prot_Q12265 + 8.9318e-07 prot_P38620 => AMP + H+ + PRPP  (cytoplasm)
   Genes: PRS2 and PRS5

257. phosphoribosylpyrophosphate synthetase (No3)
   pmet_r_0916 + 8.9318e-07 prot_P38063 + 8.9318e-07 prot_P32895 => AMP + H+ + PRPP  (cytoplasm)
   Genes: PRS1 and PRS4

258. phosphoribosylpyrophosphate synthetase (No4)
   pmet_r_0916 + 8.9318e-07 prot_P38620 + 8.9318e-07 prot_P32895 => AMP + H+ + PRPP  (cytoplasm)
   Genes: PRS1 and PRS2

259. phosphoribosylpyrophosphate synthetase (No5)
   pmet_r_0916 + 8.9318e-07 prot_P32895 + 8.9318e-07 prot_P38689 => AMP + H+ + PRPP  (cytoplasm)
   Genes: PRS1 and PRS3

260. ribose-5-phosphate isomerase (reversible) (No1)
   ribose-5-phosphate + 8.0749e-08 prot_Q12189 => D-ribulose 5-phosphate  (cytoplasm)
   Genes: RKI1

261. ribulose 5-phosphate 3-epimerase (No1)
   D-ribulose 5-phosphate + 2.1368e-07 prot_P46969 => D-xylulose 5-phosphate  (cytoplasm)
   Genes: RPE1

262. transketolase 2 (reversible) (No2)
   2.851e-06 prot_P23254 + pmet_r_1050_REV => D-erythrose 4-phosphate + D-xylulose 5-phosphate  (cytoplasm)
   Genes: TKL1

263. transketolase 1 (No2)
   pmet_r_1049 + 2.851e-06 prot_P23254 => glyceraldehyde 3-phosphate + sedoheptulose 7-phosphate  (cytoplasm)
   Genes: TKL1

264. transketolase 1 (reversible) (No2)
   2.851e-06 prot_P23254 + pmet_r_1049_REV => D-xylulose 5-phosphate + ribose-5-phosphate  (cytoplasm)
   Genes: TKL1

265. phosphofructokinase (No2)
   pmet_r_0886 + 7.7809e-07 prot_P16862 => ADP + D-fructose 1,6-bisphosphate + H+  (cytoplasm)
   Genes: PFK2

266. transketolase 2 (No2)
   2.851e-06 prot_P23254 + pmet_r_1050 => D-fructose 6-phosphate + glyceraldehyde 3-phosphate  (cytoplasm)
   Genes: TKL1

267. transaldolase (No2)
   pmet_r_1048 + 1.213e-05 prot_P15019 => D-erythrose 4-phosphate + D-fructose 6-phosphate  (cytoplasm)
   Genes: TAL1

268. glyceraldehyde-3-phosphate dehydrogenase (reversible) (No2)
   3.7742e-06 prot_P00360 + pmet_r_0486_REV => glyceraldehyde 3-phosphate + NAD + phosphate  (cytoplasm)
   Genes: TDH1

269. glyceraldehyde-3-phosphate dehydrogenase (reversible) (No3)
   3.7742e-06 prot_P00358 + pmet_r_0486_REV => glyceraldehyde 3-phosphate + NAD + phosphate  (cytoplasm)
   Genes: TDH2

270. phosphoglycerate mutase (reversible) (No2)
   5.2411e-07 prot_P00950 + pmet_r_0893_REV => 3-phosphonato-D-glycerate(3-)  (cytoplasm)
   Genes: GPM1

271. enolase (reversible) (No2)
   8.1531e-06 prot_P00925 + pmet_r_0366_REV => 2-phospho-D-glyceric acid  (cytoplasm)
   Genes: ENO2

272. enolase (reversible) (No3)
   8.1531e-06 prot_P42222 + pmet_r_0366_REV => 2-phospho-D-glyceric acid  (cytoplasm)
   Genes: ERR3

273. enolase (reversible) (No4)
   8.1531e-06 prot_P0CX10 + pmet_r_0366_REV => 2-phospho-D-glyceric acid  (cytoplasm)
   Genes: ERR1

274. enolase (reversible) (No5)
   8.1531e-06 prot_P0CX11 + pmet_r_0366_REV => 2-phospho-D-glyceric acid  (cytoplasm)
   Genes: ERR2

275. enolase (No2)
   pmet_r_0366 + 1.2077e-06 prot_P00925 => H2O + phosphoenolpyruvate  (cytoplasm)
   Genes: ENO2

276. enolase (No3)
   pmet_r_0366 + 1.2077e-06 prot_P42222 => H2O + phosphoenolpyruvate  (cytoplasm)
   Genes: ERR3

277. enolase (No4)
   pmet_r_0366 + 1.2077e-06 prot_P0CX10 => H2O + phosphoenolpyruvate  (cytoplasm)
   Genes: ERR1

278. enolase (No5)
   pmet_r_0366 + 1.2077e-06 prot_P0CX11 => H2O + phosphoenolpyruvate  (cytoplasm)
   Genes: ERR2

279. phosphoglycerate mutase (No2)
   5.2411e-07 prot_P00950 + pmet_r_0893 => 2-phospho-D-glyceric acid  (cytoplasm)
   Genes: GPM1

280. glyceraldehyde-3-phosphate dehydrogenase (No2)
   pmet_r_0486 + 9.5785e-06 prot_P00360 => 1,3-bisphospho-D-glycerate + H+ + NADH  (cytoplasm)
   Genes: TDH1

281. glyceraldehyde-3-phosphate dehydrogenase (No3)
   pmet_r_0486 + 9.5785e-06 prot_P00358 => 1,3-bisphospho-D-glycerate + H+ + NADH  (cytoplasm)
   Genes: TDH2

282. isoleucine transaminase (reversible) (No2)
   2.584e-07 prot_P47176 + pmet_r_0663_REV => 2-oxoglutarate + L-isoleucine  (cytoplasm)
   Genes: BAT2

283. isoleucine transaminase (No2)
   2.584e-07 prot_P47176 + pmet_r_0663 => (S)-3-methyl-2-oxopentanoate + L-glutamate  (cytoplasm)
   Genes: BAT2

284. isocitrate dehydrogenase (NADP) (No2)
   pmet_r_0659 + 4.7646e-06 prot_P41939 => 2-oxoglutarate + carbon dioxide + NADPH  (cytoplasm)
   Genes: IDP2

285. isocitrate dehydrogenase (NADP) (No3)
   pmet_r_0659 + 4.7646e-06 prot_P53982 => 2-oxoglutarate + carbon dioxide + NADPH  (cytoplasm)
   Genes: IDP3

286. glutamate 5-kinase (No2)
   pmet_r_0468 + 2.4123e-05 prot_P38690 => ADP + L-gamma-glutamyl phosphate  (cytoplasm)
   Genes: YHR033W

287. L-aminoadipate-semialdehyde dehydrogenase (NADPH) (No1)
   ATP + H+ + L-2-aminoadipate + NADPH + 6.6613e-06 prot_P07702 + 6.6613e-06 prot_P50113 => AMP + diphosphate + L-allysine + NADP(+)  (cytoplasm)
   Genes: LYS2 and LYS5

288. 2-aminoadipate transaminase (No2)
   pmet_r_0018 + 6.3857e-06 prot_P53090 => 2-oxoglutarate + L-2-aminoadipate  (cytoplasm)
   Genes: ARO8

289. 2-aminoadipate transaminase (No3)
   pmet_r_0018 + 1.8038e-07 prot_P47039 => 2-oxoglutarate + L-2-aminoadipate  (cytoplasm)
   Genes: BNA3

290. aspartate transaminase (No2)
   pmet_r_0216 + 8.6266e-07 prot_Q01802 => L-glutamate + oxaloacetate  (cytoplasm)
   Genes: AAT1

291. argininosuccinate synthase (No1)
   ATP + L-aspartate + L-citrulline + 1.6101e-05 prot_P22768 => (N(omega)-L-arginino)succinic acid + AMP + diphosphate + H+  (cytoplasm)
   Genes: ARG1

292. argininosuccinate lyase (arm)
   (N(omega)-L-arginino)succinic acid => pmet_r_0207  (cytoplasm)
   Genes: ARG4 or DED81

293. argininosuccinate lyase (No1)
   pmet_r_0207 + 1.1111e-07 prot_P04076 => fumarate + L-arginine  (cytoplasm)
   Genes: ARG4

294. argininosuccinate lyase (reversible) (arm)
   fumarate + L-arginine => pmet_r_0207_REV  (cytoplasm)
   Genes: ARG4 or DED81

295. argininosuccinate lyase (reversible) (No1)
   1.1111e-07 prot_P04076 + pmet_r_0207_REV => (N(omega)-L-arginino)succinic acid  (cytoplasm)
   Genes: ARG4

296. argininosuccinate synthase (reversible) (No1)
   (N(omega)-L-arginino)succinic acid + AMP + diphosphate + H+ + 1.6101e-05 prot_P22768 => ATP + L-aspartate + L-citrulline  (cytoplasm)
   Genes: ARG1

297. aspartate kinase (No1)
   ATP + L-aspartate + 1.2237e-06 prot_P10869 => 4-phospho-L-aspartate + ADP  (cytoplasm)
   Genes: HOM3

298. aspartate-semialdehyde dehydrogenase (No1)
   4-phospho-L-aspartate + H+ + NADPH + 1.4635e-06 prot_P13663 => L-aspartate 4-semialdehyde + NADP(+) + phosphate  (cytoplasm)
   Genes: HOM2

299. homoserine dehydrogenase (NADH) (No1)
   H+ + L-aspartate 4-semialdehyde + NADH + 1.2302e-05 prot_P31116 => L-homoserine + NAD  (cytoplasm)
   Genes: HOM6

300. homoserine kinase (No1)
   ATP + L-homoserine + 6.8083e-06 prot_P17423 => ADP + H+ + O-phospho-L-homoserine  (cytoplasm)
   Genes: THR1

301. threonine synthase (arm)
   H2O + O-phospho-L-homoserine => pmet_r_1041  (cytoplasm)
   Genes: RSC6 or THR4

302. threonine synthase (No1)
   0.00034722 prot_P25632 + pmet_r_1041 => L-threonine + phosphate  (cytoplasm)
   Genes: RSC6

303. L-threonine deaminase (No1)
   L-threonine + 2.6455e-05 prot_P25379 => 2-oxobutanoate + ammonium  (cytoplasm)
   Genes: CHA1

304. threonine aldolase (No1)
   L-threonine + 6.4599e-06 prot_P37303 => acetaldehyde + L-glycine  (cytoplasm)
   Genes: GLY1

305. threonine synthase (No2)
   0.00034722 prot_P16120 + pmet_r_1041 => L-threonine + phosphate  (cytoplasm)
   Genes: THR4

306. homoserine dehydrogenase (NADP) (No1)
   H+ + L-aspartate 4-semialdehyde + NADPH + 1.2302e-05 prot_P31116 => L-homoserine + NADP(+)  (cytoplasm)
   Genes: HOM6

307. argininosuccinate lyase (reversible) (No2)
   0.0011614 prot_P38707 + pmet_r_0207_REV => (N(omega)-L-arginino)succinic acid  (cytoplasm)
   Genes: DED81

308. arginase (No1)
   H2O + L-arginine + 5.1728e-07 prot_P00812 => ornithine + urea  (cytoplasm)
   Genes: CAR1

309. ornithine carbamoyltransferase (No1)
   carbamoyl phosphate + ornithine + 1.4854e-06 prot_P05150 => H+ + L-citrulline + phosphate  (cytoplasm)
   Genes: ARG3

310. argininosuccinate lyase (No2)
   pmet_r_0207 + 0.0011614 prot_P38707 => fumarate + L-arginine  (cytoplasm)
   Genes: DED81

311. aspartate transaminase (reversible) (No2)
   4.8393e-07 prot_Q01802 + pmet_r_0216_REV => 2-oxoglutarate + L-aspartate  (cytoplasm)
   Genes: AAT1

312. pyruvate carboxylase (No2)
   pmet_r_0958 + 4.6296e-06 prot_P11154 => ADP + H+ + oxaloacetate + phosphate  (cytoplasm)
   Genes: PYC1

313. glycine hydroxymethyltransferase (reversible) (No2)
   1.7581e-05 prot_P37291 + pmet_r_0502_REV => L-serine + THF  (cytoplasm)
   Genes: SHM2

314. glycine hydroxymethyltransferase (No2)
   pmet_r_0502 + 1.8519e-05 prot_P37291 => 5,10-methylenetetrahydrofolate + H2O + L-glycine  (cytoplasm)
   Genes: SHM2

315. cystathionine b-lyase (No2)
   pmet_r_0308 + 0.00030525 prot_P53101 => ammonium + L-homocysteine + pyruvate  (cytoplasm)
   Genes: STR3

316. cystathionine gamma-synthase (No2)
   pmet_r_0311 + 5.913e-06 prot_Q12198 => acetate + H+ + L-cystathionine  (cytoplasm)
   Genes: HSU1

317. cystathionine gamma-synthase (No3)
   pmet_r_0311 + 5.913e-06 prot_Q04533 => acetate + H+ + L-cystathionine  (cytoplasm)
   Genes: YML082W

318. homocitrate synthase (arm)
   2-oxoglutarate + acetyl-CoA + H2O => pmet_r_0543  (nucleus)
   Genes: LYS21 or LYS20

319. homocitrate synthase (No1)
   pmet_r_0543 [nucleus] + 0.00045021 prot_Q12122 [cytoplasm] => coenzyme A [nucleus] + H+ [nucleus] + homocitrate [nucleus]
   Genes: LYS21

320. homocitrate synthase (No2)
   pmet_r_0543 [nucleus] + 0.00045021 prot_P48570 [cytoplasm] => coenzyme A [nucleus] + H+ [nucleus] + homocitrate [nucleus]
   Genes: LYS20

321. isocitrate dehydrogenase (NADP+), peroxisomal (arm)
   isocitrate + NADP(+) => pmet_r_0661  (peroxisome)
   Genes: IDP1 or IDP2 or IDP3

322. isocitrate dehydrogenase (NADP+), peroxisomal (No1)
   4.7646e-06 prot_P21954 [cytoplasm] + pmet_r_0661 [peroxisome] => 2-oxoglutarate [peroxisome] + carbon dioxide [peroxisome] + NADPH [peroxisome]
   Genes: IDP1

323. aspartate transaminase (No1)
   2-oxoglutarate [peroxisome] + L-aspartate [peroxisome] + 8.6266e-07 prot_P23542 [cytoplasm] => L-glutamate [peroxisome] + oxaloacetate [peroxisome]
   Genes: AAT2

324. tyrosine transaminase (No1)
   3-(4-hydroxyphenyl)pyruvate [peroxisome] + L-glutamate [peroxisome] + 1.9841e-05 prot_P23542 [cytoplasm] => 2-oxoglutarate [peroxisome] + L-tyrosine [peroxisome]
   Genes: AAT2

325. L-erythro-4-hydroxyglutamate:2-oxoglutarate aminotransferase (No1)
   2-oxoglutarate [peroxisome] + erythro-4-hydroxy-L-glutamic acid [peroxisome] + 8.6266e-07 prot_P23542 [cytoplasm] => 4-hydroxy-2-oxoglutarate [peroxisome] + L-glutamate [peroxisome]
   Genes: AAT2

326. aspartate transaminase (reversible) (No1)
   L-glutamate [peroxisome] + oxaloacetate [peroxisome] + 4.8393e-07 prot_P23542 [cytoplasm] => 2-oxoglutarate [peroxisome] + L-aspartate [peroxisome]
   Genes: AAT2

327. citrate synthase, peroxisomal (arm)
   acetyl-CoA + H2O + oxaloacetate => pmet_r_0301  (peroxisome)
   Genes: CIT2 or CIT1

328. citrate synthase, peroxisomal (No1)
   2.4802e-05 prot_P08679 [cytoplasm] + pmet_r_0301 [peroxisome] => citrate [peroxisome] + coenzyme A [peroxisome] + H+ [peroxisome]
   Genes: CIT2

329. citrate synthase, peroxisomal (No2)
   1.6633e-06 prot_P00890 [cytoplasm] + pmet_r_0301 [peroxisome] => citrate [peroxisome] + coenzyme A [peroxisome] + H+ [peroxisome]
   Genes: CIT1

330. isocitrate dehydrogenase (NADP+), peroxisomal (No2)
   4.7646e-06 prot_P41939 [cytoplasm] + pmet_r_0661 [peroxisome] => 2-oxoglutarate [peroxisome] + carbon dioxide [peroxisome] + NADPH [peroxisome]
   Genes: IDP2

331. isocitrate dehydrogenase (NADP+), peroxisomal (No3)
   4.7646e-06 prot_P53982 [cytoplasm] + pmet_r_0661 [peroxisome] => 2-oxoglutarate [peroxisome] + carbon dioxide [peroxisome] + NADPH [peroxisome]
   Genes: IDP3

332. L-allo-threonine aldolase (No1)
   L-allothreonine + 6.4599e-06 prot_P37303 => acetaldehyde + L-glycine  (cytoplasm)
   Genes: GLY1

333. L-hydroxyproline reductase (NADP) (No1)
   1-pyrroline-3-hydroxy-5-carboxylic acid + 2 H+ + NADPH + 4.0026e-07 prot_P32263 => L-proline + NADP(+)  (cytoplasm)
   Genes: PRO3

334. L-threonine deaminase (No1)
   L-threonine [mitochondrion] + 9.6787e-07 prot_P00927 [cytoplasm] => 2-oxobutanoate [mitochondrion] + ammonium [mitochondrion]
   Genes: ILV1

335. O-acetylhomoserine (thiol)-lyase (No1)
   methanethiol + O-acetyl-L-homoserine + 1.1574e-06 prot_P06106 => acetate + H+ + L-methionine  (cytoplasm)
   Genes: MET17

336. O-acetylhomoserine (thiol)-lyase (No1)
   hydrogen sulfide + O-acetyl-L-homoserine + 2.3148e-05 prot_P06106 => acetate + H+ + L-homocysteine  (cytoplasm)
   Genes: MET17

337. pyrroline-5-carboxylate reductase (No1)
   1-pyrroline-5-carboxylate + 2 H+ + NADPH + 4.0026e-07 prot_P32263 => L-proline + NADP(+)  (cytoplasm)
   Genes: PRO3

338. citrate to cis-aconitate(3-), cytoplasmic (arm)
   citrate => pmet_r_0303  (cytoplasm)
   Genes: ACO2 or ACO1

339. citrate to cis-aconitate(3-), cytoplasmic (No1)
   2.9551e-10 prot_P39533 + pmet_r_0303 => cis-aconitate + H2O  (cytoplasm)
   Genes: ACO2

340. cis-aconitate(3-) to isocitrate (arm)
   cis-aconitate + H2O => pmet_r_2305  (cytoplasm)
   Genes: ACO2 or ACO1

341. cis-aconitate(3-) to isocitrate (No1)
   2.9551e-10 prot_P39533 + pmet_r_2305 => isocitrate  (cytoplasm)
   Genes: ACO2

342. cis-aconitate(3-) to isocitrate (reversible) (arm)
   isocitrate => pmet_r_2305_REV  (cytoplasm)
   Genes: ACO2 or ACO1

343. cis-aconitate(3-) to isocitrate (reversible) (No1)
   2.9551e-10 prot_P39533 + pmet_r_2305_REV => cis-aconitate + H2O  (cytoplasm)
   Genes: ACO2

344. citrate to cis-aconitate(3-), cytoplasmic (reversible) (arm)
   cis-aconitate + H2O => pmet_r_0303_REV  (cytoplasm)
   Genes: ACO2 or ACO1

345. citrate to cis-aconitate(3-), cytoplasmic (reversible) (No1)
   2.9551e-10 prot_P39533 + pmet_r_0303_REV => citrate  (cytoplasm)
   Genes: ACO2

346. citrate to cis-aconitate(3-), cytoplasmic (reversible) (No2)
   2.4331e-06 prot_P19414 + pmet_r_0303_REV => citrate  (cytoplasm)
   Genes: ACO1

347. cis-aconitate(3-) to isocitrate (reversible) (No2)
   2.4331e-06 prot_P19414 + pmet_r_2305_REV => cis-aconitate + H2O  (cytoplasm)
   Genes: ACO1

348. cis-aconitate(3-) to isocitrate (No2)
   2.4331e-06 prot_P19414 + pmet_r_2305 => isocitrate  (cytoplasm)
   Genes: ACO1

349. citrate to cis-aconitate(3-), cytoplasmic (No2)
   2.4331e-06 prot_P19414 + pmet_r_0303 => cis-aconitate + H2O  (cytoplasm)
   Genes: ACO1

350. glycine hydroxymethyltransferase (arm)
   L-serine + THF => pmet_r_0503  (mitochondrion)
   Genes: SHM1 or SHM2

351. glycine hydroxymethyltransferase (No1)
   1.8519e-05 prot_P37292 [cytoplasm] + pmet_r_0503 [mitochondrion] => 5,10-methylenetetrahydrofolate [mitochondrion] + H2O [mitochondrion] + L-glycine [mitochondrion]
   Genes: SHM1

352. glycine hydroxymethyltransferase (reversible) (arm)
   5,10-methylenetetrahydrofolate + H2O + L-glycine => pmet_r_0503_REV  (mitochondrion)
   Genes: SHM1 or SHM2

353. glycine hydroxymethyltransferase (reversible) (No1)
   1.7581e-05 prot_P37292 [cytoplasm] + pmet_r_0503_REV [mitochondrion] => L-serine [mitochondrion] + THF [mitochondrion]
   Genes: SHM1

354. glycine hydroxymethyltransferase (reversible) (No2)
   1.7581e-05 prot_P37291 [cytoplasm] + pmet_r_0503_REV [mitochondrion] => L-serine [mitochondrion] + THF [mitochondrion]
   Genes: SHM2

355. glycine hydroxymethyltransferase (No2)
   1.8519e-05 prot_P37291 [cytoplasm] + pmet_r_0503 [mitochondrion] => 5,10-methylenetetrahydrofolate [mitochondrion] + H2O [mitochondrion] + L-glycine [mitochondrion]
   Genes: SHM2

Subsystem: Biosynthesis of amino acids